# RNA biosynthesis > RNA polymerase II-dependent transcription > transcription co-activation > SAGA complex > SPT recruitment module > component SPT3/TAF13

Organism: Glycine max
Source: MapMan bin assignment (MapMan store resource 533)

Genes assigned to this bin (3):
- LOC100786463 (transcription initiation factor TFIID subunit 13-like)
- LOC100789657 (transcription initiation factor TFIID subunit 13)
- LOC100796504 (transcription initiation factor TFIID subunit 13-like)

Identifier: 15.3.4.3.3.5
Parent bin: RNA biosynthesis > RNA polymerase II-dependent transcription > transcription co-activation > SAGA complex > SPT recruitment module
